MapMan bin: Chromatin organisation > DNA methylation > ROS1-mediated DNA demethylation > regulatory factor (MEM1)
Species: Sequoiadendron giganteum
Database: MapMan bin assignment (PLAZA 5.0)
Identifier: 12.5.3.3
Parent bin: Chromatin organisation > DNA methylation > ROS1-mediated DNA demethylation

Genes assigned to this bin (1):
- SEGI_20870
